Organism: Isoptericola jiangsuensis. Proteins placed by automatic annotation (unreviewed entries).

Sub-pathway: FMN from riboflavin (ATP route)
Step 1 of 1: riboflavin kinase (EC 2.7.1.26); FAD synthase (EC 2.7.7.2). Genes: ATJ88_1452 (A0A2A9EW76)
  riboflavin + ATP = FMN + ADP + H(+) [RHEA:14357]
  FMN + ATP + H(+) = FAD + diphosphate [RHEA:17237]

Pathway: FMN biosynthesis (cofactor biosynthesis) in Isoptericola jiangsuensis.
